A KEGG organism pathway
Organism: Mirounga leonina (Southern elephant seal) (Eukaryotes > Animals > Mammals > Carnivora)
Derived from the reference map by orthology, which does not show that the pathway is active here.

[Interactions and regulation (reference wiring, genes placed by orthology)]
- LYN phosphorylates CD79A, CD79B, BTK, SYK and CD19.
- LYN activates DAPP1 by phosphorylation.
- LYN activates BANK1.
- SYK phosphorylates BLNK and PLCG2.
- SYK activates PIK3AP1 by phosphorylation.
- BLNK binds BTK and GRB2.
- BTK phosphorylates PLCG2.
- PLCG2 binds BLNK.
- PLCG2 is linked to RASGRP3 and PRKCB via Diacylglycerol.
- PLCG2 activates D-myo-Inositol 1,4,5-trisphosphate.
- PRKCB activates CARD11 by phosphorylation.
- RASGRP3 activates HRAS/KRAS/NRAS.
- HRAS/KRAS/NRAS acts indirectly on FOS/JUN.
- HRAS/KRAS/NRAS activates RAF1.
- RAF1 activates MAP2K1/MAP2K2 by phosphorylation.
- MAP2K1/MAP2K2 activates MAPK3/MAPK1 by phosphorylation.
- MAPK3/MAPK1 activates FOS/JUN by phosphorylation.
- GRB2 binds SOS2/SOS1.
- SOS2/SOS1 activates RASGRP3.
- PIK3AP1 binds PIK3CB group (PIK3CB, PIK3CA, PIK3CD, PIK3R2, PIK3R1, PIK3R3).
- PIK3CB group is linked to AKT1/AKT3/AKT2 via Phosphatidylinositol-3,4,5-trisphosphate.
- AKT1/AKT3/AKT2 inhibits GSK3B by phosphorylation.
- AKT1/AKT3/AKT2 phosphorylates the complex of IKBKB + IKBKG + CHUK.
- DAPP1 activates RAC1 group (RAC1, RAC2, RAC3, 118018155 [RAC1]).
- BANK1 binds PLCG2.
- CD19 activates PIK3CB group and VAV1/VAV2/VAV3.
- PTPN6 binds 117997819 [LILR] group (117997819 [LILR], 117997820 [LILR], 117997858 [LILR], 117997922 [LILR]), CD22 and CD72.
- PTPN6 inhibits BTK and SYK by dephosphorylation.
- BLK binds BANK1.
- BLK activates PLCG2 by phosphorylation.
- VAV1/VAV2/VAV3 binds BLNK.
- VAV1/VAV2/VAV3 activates RAC1 group.
- Calcium cation activates PPP3CB group (PPP3CB, PPP3CC, PPP3CA, PPP3R1, PPP3R2).
- PPP3CB group dephosphorylates NFATC2/NFATC1/NFATC3.
- INPP5D/INPPL1 binds FCGR2B.
- INPP5D/INPPL1 inhibits Phosphatidylinositol-3,4,5-trisphosphate by dephosphorylation.
- The complex of MALT1 + BCL10 + CARD11 activates IKBKG by ubiquitination.
- IKBKB phosphorylates NFKBIB group (NFKBIB, NFKBIE, 118002835 [NFKBIA], 118002880 [NFKBIA]).
- NFKBIB group dissociates from NFKB1/RELA.

[Genes]
- PIK3CB (118004424): phosphatidylinositol 4,5-bisphosphate 3-kinase catalytic subunit beta isoform [K00922; EC 2.7.1.153]
- PIK3CA (118006556): phosphatidylinositol 4,5-bisphosphate 3-kinase catalytic subunit alpha isoform [K00922; EC 2.7.1.153]
- PIK3CD (118020028): phosphatidylinositol 4,5-bisphosphate 3-kinase catalytic subunit delta isoform isoform X1 [K00922; EC 2.7.1.153]
- NFKB1 (118027047): nuclear factor NF-kappa-B p105 subunit isoform X1 [K02580]
- NFKBIB (118022683): NF-kappa-B inhibitor beta [K02581]
- PIK3R2 (118006042): phosphatidylinositol 3-kinase regulatory subunit beta [K02649]
- PIK3R1 (118016863): phosphatidylinositol 3-kinase regulatory subunit alpha isoform X1 [K02649]
- PIK3R3 (118019468): phosphatidylinositol 3-kinase regulatory subunit gamma [K02649]
- HRAS (118016228): GTPase HRas isoform X1 [K02833]
- GSK3B (118007057): glycogen synthase kinase-3 beta isoform X1 [K03083; EC 2.7.11.26]
- INPP5D (118011925): phosphatidylinositol 3,4,5-trisphosphate 5-phosphatase 1 [K03084; EC 3.1.3.86]
- SOS2 (118002069): son of sevenless homolog 2 isoform X1 [K03099]
- SOS1 (118007794): son of sevenless homolog 1 [K03099]
- CR2 (118014260): complement receptor type 2 isoform X1 [K04012]
- PPP3CB (118021556): serine/threonine-protein phosphatase 2B catalytic subunit beta isoform isoform X1 [K04348; EC 3.1.3.16]
- PPP3CC (118022080): serine/threonine-protein phosphatase 2B catalytic subunit gamma isoform isoform X1 [K04348; EC 3.1.3.16]
- PPP3CA (118027044): serine/threonine-protein phosphatase 2B catalytic subunit alpha isoform isoform X1 [K04348; EC 3.1.3.16]
- GRB2 (118024273): growth factor receptor-bound protein 2 [K04364]
- RAF1 (118005431): RAF proto-oncogene serine/threonine-protein kinase isoform X1 [K04366; EC 2.7.11.1]
- MAP2K1 (118003336): dual specificity mitogen-activated protein kinase kinase 1 isoform X1 [K04368; EC 2.7.12.2]
- MAP2K2 (118004882): dual specificity mitogen-activated protein kinase kinase 2 [K04369; EC 2.7.12.2]
- MAPK3 (117999637): mitogen-activated protein kinase 3 isoform X1 [K04371; EC 2.7.11.24]
- MAPK1 (117999826): mitogen-activated protein kinase 1 isoform X1 [K04371; EC 2.7.11.24]
- FOS (118002212): proto-oncogene c-Fos [K04379]
- RAC1 (117999338): ras-related C3 botulinum toxin substrate 1 isoform X1 [K04392]
- 118018155: LOW QUALITY PROTEIN: ras-related C3 botulinum toxin substrate 1-like [K04392]
- NFATC1 (118004651): nuclear factor of activated T-cells, cytoplasmic 1 isoform X1 [K04446]
- JUN (118019356): transcription factor AP-1 [K04448]
- AKT1 (118002024): RAC-alpha serine/threonine-protein kinase [K04456; EC 2.7.11.1]
- AKT3 (118014553): RAC-gamma serine/threonine-protein kinase isoform X1 [K04456; EC 2.7.11.1]
- AKT2 (118022658): RAC-beta serine/threonine-protein kinase isoform X1 [K04456; EC 2.7.11.1]
- CHUK (118024839): inhibitor of nuclear factor kappa-B kinase subunit alpha isoform X1 [K04467; EC 2.7.11.10]
- 118002835: NF-kappa-B inhibitor alpha [K04734]
- 118002880: NF-kappa-B inhibitor alpha [K04734]
- RELA (118016059): transcription factor p65 [K04735]
- PTPN6 (118025717): tyrosine-protein phosphatase non-receptor type 6 [K05697; EC 3.1.3.48]
- VAV1 (118004859): proto-oncogene vav isoform X1 [K05730]
- VAV2 (118017539): guanine nucleotide exchange factor VAV2 isoform X1 [K05730]
- VAV3 (118019063): guanine nucleotide exchange factor VAV3 [K05730]
- LYN (118014834): tyrosine-protein kinase Lyn isoform X1 [K05854; EC 2.7.10.2]
- SYK (118026369): tyrosine-protein kinase SYK [K05855; EC 2.7.10.2]
- PLCG2 (118023528): 1-phosphatidylinositol 4,5-bisphosphate phosphodiesterase gamma-2 [K05859; EC 3.1.4.11]
- NFKBIE (118000886): NF-kappa-B inhibitor epsilon [K05872]
- PPP3R1 (118008037): calcineurin subunit B type 1 [K06268]
- PPP3R2 (118017875): calcineurin subunit B type 2 [K06268]
- CD19 (117999661): B-lymphocyte antigen CD19 isoform X1 [K06465]
- CD22 (118022792): B-cell receptor CD22 isoform X1 [K06467]
- CD72 (118017975): B-cell differentiation antigen CD72 isoform X1 [K06504]
- CD79A (117998028): B-cell antigen receptor complex-associated protein alpha chain isoform X1 [K06506]
- CD79B (118024457): B-cell antigen receptor complex-associated protein beta chain isoform X1 [K06507]
- CD81 (118016184): CD81 antigen isoform X1 [K06508]
- 117997819: leukocyte immunoglobulin-like receptor subfamily B member 3 isoform X1 [K06512]
- 117997820: LOW QUALITY PROTEIN: leukocyte immunoglobulin-like receptor subfamily B member 3 [K06512]
- 117997858: LOW QUALITY PROTEIN: leukocyte immunoglobulin-like receptor subfamily A member 2 [K06512]
- 117997922: leukocyte immunoglobulin-like receptor subfamily A member 6 [K06512]
- IKBKB (118009921): inhibitor of nuclear factor kappa-B kinase subunit beta isoform X1 [K07209; EC 2.7.11.10]
- IKBKG (118014480): NF-kappa-B essential modulator isoform X1 [K07210]
- CARD11 (117999302): caspase recruitment domain-containing protein 11 [K07367]
- BCL10 (118019206): B-cell lymphoma/leukemia 10 isoform X1 [K07368]
- MALT1 (118004499): mucosa-associated lymphoid tissue lymphoma translocation protein 1 isoform X1 [K07369; EC 3.4.22.-]
- BTK (118022875): tyrosine-protein kinase BTK isoform X1 [K07370; EC 2.7.10.2]
- BLNK (118024282): B-cell linker protein isoform X1 [K07371]
- KRAS (118025572): GTPase KRas isoform X1 [K07827]
- NRAS (118000495): GTPase NRas [K07828]
- RAC2 (117998715): ras-related C3 botulinum toxin substrate 2 isoform X1 [K07860]
- RAC3 (118024428): ras-related C3 botulinum toxin substrate 3 isoform X1 [K07861]
- BLK (118022390): tyrosine-protein kinase Blk [K08890; EC 2.7.10.2]
- DAPP1 (118027030): dual adapter for phosphotyrosine and 3-phosphotyrosine and 3-phosphoinositide [K12229]
- PIK3AP1 (118024316): phosphoinositide 3-kinase adapter protein 1 isoform X1 [K12230]
- RASGRP3 (118007758): RAS guanyl-releasing protein 3 [K12362]
- FCGR2B (118014025): low affinity immunoglobulin gamma Fc region receptor II-b isoform X1 [K12560]
- INPPL1 (118003950): phosphatidylinositol 3,4,5-trisphosphate 5-phosphatase 2 isoform X1 [K15909; EC 3.1.3.86]
- NFATC2 (118023976): nuclear factor of activated T-cells, cytoplasmic 2 isoform X1 [K17332]
- NFATC3 (118023644): nuclear factor of activated T-cells, cytoplasmic 3 isoform X1 [K17333]
- PRKCB (117999123): protein kinase C beta type isoform X1 [K19662; EC 2.7.11.13]
- 118011517: interferon-induced transmembrane protein 3-like [K19831]
- BANK1 (118027045): B-cell scaffold protein with ankyrin repeats [K26239]

This pathway is B cell receptor signaling pathway - Mirounga leonina (Southern elephant seal).
KEGG pathway mlx04662
Class: Organismal Systems > Immune system
